# Naphthalene degradation - Mycolicibacterium mucogenicum
KEGG pathway mmuc00626
Organism: Mycolicibacterium mucogenicum (Prokaryotes > Bacteria > Actinomycetota > Mycolicibacterium)
Derived from the reference map by orthology, which does not show that the pathway is active here.
Only part of this genome's gene assignments is listed here.
Class: Metabolism > Xenobiotics biodegradation and metabolism

Reactions
1-Hydroxymethylnaphthalene => 1-Naphthaldehyde. 1-Hydroxymethylnaphthalene + NAD+ <=> 1-Naphthaldehyde + NADH + H+ (R06917, EC 1.1.1.1). Catalysed by S-(hydroxymethyl)glutathione dehydrogenase / alcohol dehydrogenase: C1S78_000720, C1S78_002290; alcohol dehydrogenase, propanol-preferring: C1S78_000500, C1S78_012865, adhP (C1S78_021420).
(2-Naphthyl)methanol => 2-Naphthaldehyde. (2-Naphthyl)methanol + NAD+ <=> 2-Naphthaldehyde + NADH + H+ (R06927, EC 1.1.1.1). Catalysed by S-(hydroxymethyl)glutathione dehydrogenase / alcohol dehydrogenase: C1S78_000720, C1S78_002290; alcohol dehydrogenase, propanol-preferring: C1S78_000500, C1S78_012865, adhP.
